A KEGG organism pathway
Organism: Bacillus spizizenii T30 (Prokaryotes > Bacteria > Bacilli > Bacillus)
Derived from the reference map by orthology, which does not show that the pathway is active here.

Reactions
D-Ornithine <=> 5-Amino-2-oxopentanoic acid. D-Ornithine + 2-Oxo acid <=> 5-Amino-2-oxopentanoic acid + D-Amino acid (R02459, EC 2.6.1.21). Catalysed by D-alanine transaminase: BIS30_15530.
D-Arginine <=> 5-Guanidino-2-oxopentanoate. D-Arginine + 2-Oxo acid <=> 5-Guanidino-2-oxopentanoate + D-Amino acid (R02924, EC 2.6.1.21). Catalysed by D-alanine transaminase: BIS30_15530.
L-Arginine <=> D-Arginine (R00567, EC 5.1.1.10). Catalysed by amino-acid racemase: BIS30_06885.
L-Alanine <=> D-Alanine (R00401, EC 5.1.1.1). Catalysed by alanine racemase: BIS30_12920, BIS30_19675.
D-Alanine <=> Pyruvate. D-Alanine + 2-Oxoglutarate <=> Pyruvate + D-Glutamate (R01148, EC 2.6.1.21). Catalysed by D-alanine transaminase: BIS30_15530.
D-Alanine => D-Alanyl-D-alanine. ATP + 2 D-Alanine <=> ADP + Orthophosphate + D-Alanyl-D-alanine (R01150, EC 6.3.2.4). Catalysed by D-alanine-D-alanine ligase: ddl (BIS30_12880).
D-Alanine <=> Pyruvate. D-Amino acid + Pyruvate <=> 2-Oxo acid + D-Alanine (R01344, EC 2.6.1.21). Catalysed by D-alanine transaminase: BIS30_15530.
D-Alanine => O-D-Alanyl-poly(ribitol phosphate). ATP + D-Alanine + Poly(ribitol phosphate) <=> AMP + Diphosphate + O-D-Alanyl-poly(ribitol phosphate) (R02718, EC 6.1.1.13). Catalysed by D-alanine--poly(phosphoribitol) ligase subunit 1: BIS30_09030; D-alanine--poly(phosphoribitol) ligase subunit 2: BIS30_09040.
L-Glutamine <=> D-Glutamine (R00579, EC 5.1.1.10). Catalysed by amino-acid racemase: BIS30_06885.
D-Glutamine => D-Glutamate. D-Glutamine + H2O <=> D-Glutamate + Ammonia (R01579, EC 3.5.1.2). Catalysed by glutaminase: BIS30_11755, BIS30_18240; phosphoribosylformylglycinamidine synthase subunit PurQ / glutaminase: BIS30_13840.
D-Glutamate => UDP-N-acetylmuramoyl-L-alanyl-D-glutamate. ATP + UDP-N-acetylmuramoyl-L-alanine + D-Glutamate <=> ADP + Orthophosphate + UDP-N-acetylmuramoyl-L-alanyl-D-glutamate (R02783, EC 6.3.2.9). Catalysed by UDP-N-acetylmuramoylalanine--D-glutamate ligase: murD (BIS30_18440).
N-Acetyl-D-glutamate <=> N-Acetyl-L-glutamate (R13097, EC 5.1.1.25). Catalysed by L-Ala-D/L-Glu epimerase / N-acetyl-D-glutamate racemase: BIS30_17265.
L-Glutamate <=> D-Glutamate (R00260, EC 5.1.1.3). Catalysed by glutamate racemase: BIS30_03610.
L-Serine <=> D-Serine (R00589, EC 5.1.1.10). Catalysed by amino-acid racemase: BIS30_06885.
D-Serine <=> Pyruvate. D-Serine <=> Pyruvate + Ammonia (R00221, EC 4.3.1.18). Catalysed by D-serine dehydratase: BIS30_01580.
L-Ornithine <=> D-Ornithine (R00672, EC 5.1.1.10). Catalysed by amino-acid racemase: BIS30_06885.
D-Phenylalanine => Phenylpyruvate. D-Phenylalanine + H2O + Quinone <=> Phenylpyruvate + Ammonia + Hydroquinone (R01374, EC 1.4.5.1). Catalysed by D-amino-acid dehydrogenase: BIS30_15465.
D-Phenylalanine <=> Phenylpyruvate. D-Phenylalanine + 2-Oxoglutarate <=> Phenylpyruvate + D-Glutamate (R01582, EC 2.6.1.21). Catalysed by D-alanine transaminase: BIS30_15530.
L-Cysteine <=> D-Cysteine (R00903, EC 5.1.1.10). Catalysed by amino-acid racemase: BIS30_06885.
LL-2,6-Diaminoheptanedioate <=> meso-2,6-Diaminoheptanedioate (R02735, EC 5.1.1.7). Catalysed by diaminopimelate epimerase: BIS30_05645.
meso-2,6-Diaminoheptanedioate => L-Lysine. meso-2,6-Diaminoheptanedioate <=> L-Lysine + CO2 (R00451, EC 4.1.1.20). Catalysed by diaminopimelate decarboxylase: BIS30_01340.
L-Lysine <=> D-Lysine (R00460, EC 5.1.1.10). Catalysed by amino-acid racemase: BIS30_06885.
D-Lysine => 6-Amino-2-oxohexanoate. D-Lysine + 2-Oxo acid <=> 6-Amino-2-oxohexanoate + D-Amino acid (R02851, EC 2.6.1.21). Catalysed by D-alanine transaminase: BIS30_15530.

Compounds on the reference map, across all species
Pyruvate; L-Glutamate; 2-Oxoglutarate; Oxaloacetate; Glycine; L-Alanine; L-Lysine; L-Aspartate; L-Arginine; L-Glutamine; L-Serine; L-Methionine; L-Ornithine; L-Phenylalanine; Acetaldehyde; L-Cysteine; D-Alanine; Putrescine; L-Histidine; L-Proline; Phenylpyruvate; L-Threonine; D-Glutamate; D-Aspartate; 5-Aminopentanoate; 2,5-Dioxopentanoate; D-Ornithine; N-Acetyl-L-glutamate; LL-2,6-Diaminoheptanedioate; meso-2,6-Diaminoheptanedioate; UDP-N-acetylmuramoyl-L-alanyl-D-glutamate; D-Lysine; D-Serine; D-Proline; D-Arginine; D-Cysteine; D-Glutamine; D-Threonine; D-Methionine; D-Alanyl-D-alanine; 5-Amino-2-oxopentanoic acid; Hydroxyproline; 4-Methylthio-2-oxobutanoic acid; Bacitracin; Cadaverine; D-Lombricine; 5-Oxo-D-proline; D-Phenylalanine; N-Phospho-D-lombricine; 6-Amino-2-oxohexanoate; 2-Amino-4-oxopentanoic acid; cis-4-Hydroxy-D-proline; 1-Pyrroline-2-carboxylate; 5-Guanidino-2-oxopentanoate; 5-D-Glutamyl-D-glutamyl-peptide; (2R,4S)-2,4-Diaminopentanoate; O-D-Alanyl-poly(ribitol phosphate); 1-Pyrroline-4-hydroxy-2-carboxylate; D-Alanyl-alanyl-poly(glycerolphosphate); (2R,5S)-2,5-Diaminohexanoate; N-Acetyl-D-phenylalanine; 2-Amino-5-oxohexanoate; Linatine; 2-Oxo-4-hydroxy-5-aminovalerate; Pyrrole-2-carboxylate; D-Histidine; Staphylopine; (2S)-2-Amino-4-{[(1R)-1-carboxy-2-(1H-imidazol-4-yl)ethyl]amino}butanoate; N-Acetyl-D-glutamate

The pathway described above: D-Amino acid metabolism - Bacillus spizizenii T30
KEGG pathway bit00470
Class: Metabolism > Metabolism of other amino acids

Related pathways
Glycolysis / Gluconeogenesis; Citrate cycle (TCA cycle); Alanine, aspartate and glutamate metabolism; Glycine, serine and threonine metabolism; Cysteine and methionine metabolism; Lysine biosynthesis; Lysine degradation; Arginine and proline metabolism; Histidine metabolism; Phenylalanine metabolism; Peptidoglycan biosynthesis; Pyruvate metabolism
